phosphatidylcholine biosynthesis II

Organism: Brassica rapa ssp. Pekinensis
Source: ChinesecabbageCyc enzyme list, placed on PMN pathways by enzyme name (computationally predicted pathway/genome database)

Reaction steps:
1. S-adenosyl-L-methionine + O-phosphoethanolamine => H+ + S-adenosyl-L-homocysteine + N-methylethanolamine phosphate (EC 2.1.1.103; 2.1.1.103-RXN)
   enzyme: phosphoethanolamine N-methyltransferase, encoded by BRAA03G006370.3.5C, BRAA04G011210.3.5C, BRAA05G006250.3.5C, BRAA10G002850.3.5C, BRAA05G030550.3.5C, BRAA05G040600.3.5C, BRAA06G004470.3.5C, BRAA07G029720.3.5C, BRAA07G038680.3.5C, BRAA08G035410.3.5C
2. S-adenosyl-L-methionine + N-methylethanolamine phosphate => H+ + N-dimethylethanolamine phosphate + S-adenosyl-L-homocysteine (EC 2.1.1.103; RXN-5642)
   no enzyme is linked to this step in the database
3. S-adenosyl-L-methionine + N-dimethylethanolamine phosphate => H+ + phosphocholine + S-adenosyl-L-homocysteine (EC 2.1.1.103; RXN-5643)
   no enzyme is linked to this step in the database
4. H+ + phosphocholine + CTP => CDP-choline + diphosphate (EC 2.7.7.15; 2.7.7.15-RXN)
   enzyme: CTP:phosphocholine cytidylyltransferase, encoded by BRAA03G017030.3.5C, BRAA05G012770.3.5C, BRAA09G066200.3.5C, BRAA05G016140.3.5C, BRAA05G022810.3.5C, BRAA01G021630.3.5C
5. a 1,2-diacyl-sn-glycerol + CDP-choline => a phosphatidylcholine + CMP + H+ (EC 2.7.8.2; RXN-5781)
   enzyme: diacylglycerol cholinephosphotransferase, encoded by BRAA09G061920.3.5C, BRAA06G009750.3.5C, BRAA06G040320.3.5C, BRAA02G037800.3.5C

Genes (20): BRAA03G006370.3.5C, BRAA04G011210.3.5C, BRAA05G006250.3.5C, BRAA10G002850.3.5C, BRAA05G030550.3.5C, BRAA05G040600.3.5C, BRAA06G004470.3.5C, BRAA07G029720.3.5C, BRAA07G038680.3.5C, BRAA08G035410.3.5C, BRAA03G017030.3.5C, BRAA05G012770.3.5C, BRAA09G066200.3.5C, BRAA05G016140.3.5C, BRAA05G022810.3.5C, BRAA01G021630.3.5C, BRAA09G061920.3.5C, BRAA06G009750.3.5C, BRAA06G040320.3.5C, BRAA02G037800.3.5C

Identifier: PWY4FS-2
Pathway class: Phosphatidylcholine Biosynthesis
Evidence in the reference record: experimental
References: PMID 11115895, 16666464, 16666397, 7998981

Summary (from the reference record of this pathway):
Phosphatidylcholine is one of the major constituents of membrane phospholipids (see superpathway of phospholipid biosynthesis II (plants)). The phosphatidylcholine biosynthetic pathways vary among different organisms. There are at least four alternative routes have been reported in plants. Two additional routes were reported in animals[PMID 438165] and bacteria[PMID 10858449]. 1) The Kennedy pathway (phosphatidylcholine biosynthesis I) depends on choline kinase and on the availability of choline. 2) The second pathway (depicted here) depends on three consecutive N-methylation steps that are carried out on phospho-bases, phosphoethanolamine, phospho-N-methylethanolamine, and phospho-N-dimethylethanolamine. 3) The third pathway (phosphatidylcholine biosynthesis III) depends on an initial N-methylation with phospho-base phosphoethanolamine, and followed by two downstream N-methylations on phosphatidyl-bases, phosphatidyl-N-methylethanolamine and phosphatidyl-N-dimethylethanolamine. In plants, phosphatidyl-N-methylethanolamine is believed to be derived from CDP-methylethanolamine, whereas in animals, it is a direct methylation product from phosphatidylethanolamine[PMID 438165]. 4) The forth pathway (phosphatidylcholine biosynthesis IV) depends on two N-methylations with phospho-base phosphoethanolamine and phospho-N-methylethanolamine, followed by a downstream N-methylation on phosphatidyl-base phosphatidyl-N-dimethylethanolamine. Radio tracer experiments with crude cell extracts suggested such a pathway in Lemna and carrot[PMID 16666464], but not in soybean. An Arabidopsis gene (AtNMT1) was isolated through functional complementation of a yeast mutant deficient in phosphatidylcholine. Assay of the AtNMT1 recombinant enzyme indicated that it catalyzes three sequential methylations of phosphoethanolamine to form phosphocholine[PMID 11115895].
